Malonyl-CoA biosynthesis in Devosia insulae DS-56

Class: Lipid metabolism. Proteins placed by automatic annotation (unreviewed entries).

Sub-pathway: malonyl-CoA from acetyl-CoA
Step 1 of 1: biotin carboxylase (EC 6.3.4.14). Genes: VW23_017160 (A0A1E5XRP5)
  N(6)-biotinyl-L-lysyl-[protein] + hydrogencarbonate + ATP = N(6)-carboxybiotinyl-L-lysyl-[protein] + ADP + phosphate + H(+) [RHEA:13501]
Step 1 of 1: acetyl-CoA carboxytransferase (EC 2.1.3.15). Genes: accA (VW23_020545, A0A1E5XPP7), accD (VW23_007340, A0A1E5XXK7)
  N(6)-carboxybiotinyl-L-lysyl-[protein] + acetyl-CoA = N(6)-biotinyl-L-lysyl-[protein] + malonyl-CoA [RHEA:54728]
